# Carbon fixation in photosynthetic organisms - Sinorhizobium meliloti GR4
KEGG pathway smeg00710
Organism: Sinorhizobium meliloti GR4 (Prokaryotes > Bacteria > Alphaproteobacteria > Sinorhizobium)
Projected from a reference pathway through KEGG orthologs, so not all of it need apply to this organism.
Class: Metabolism > Energy metabolism

Reductive pentose phosphate cycle (Calvin cycle) (module M00165, complete in this genome)
(1) CO2 + D-Ribulose 1,5-bisphosphate => 3-Phospho-D-glycerate. D-Ribulose 1,5-bisphosphate + CO2 + H2O <=> 2 3-Phospho-D-glycerate (R00024, EC 4.1.1.39). Catalysed by ribulose-bisphosphate carboxylase large chain: C770_GR4pD1397; ribulose-bisphosphate carboxylase small chain: C770_GR4pD1398.
(2) 3-Phospho-D-glycerate => 3-Phospho-D-glyceroyl phosphate. ATP + 3-Phospho-D-glycerate <=> ADP + 3-Phospho-D-glyceroyl phosphate (R01512, EC 2.7.2.3). Catalysed by phosphoglycerate kinase: C770_GR4Chr2891.
(3) 3-Phospho-D-glyceroyl phosphate => D-Glyceraldehyde 3-phosphate. D-Glyceraldehyde 3-phosphate + Orthophosphate + NAD+ <=> 3-Phospho-D-glyceroyl phosphate + NADH + H+ (R01061, EC 1.2.1.12). Catalysed by glyceraldehyde 3-phosphate dehydrogenase (phosphorylating): C770_GR4Chr2889.
(4) D-Glyceraldehyde 3-phosphate <=> Glycerone phosphate (R01015, EC 5.3.1.1). Catalysed by triosephosphate isomerase (TIM): C770_GR4Chr1458.
(5) D-Glyceraldehyde 3-phosphate + Glycerone phosphate => D-Fructose 1,6-bisphosphate. D-Fructose 1,6-bisphosphate <=> Glycerone phosphate + D-Glyceraldehyde 3-phosphate (R01068, EC 4.1.2.13). Catalysed by fructose-bisphosphate aldolase, class I: C770_GR4Chr2892; fructose-bisphosphate aldolase, class II: C770_GR4pD0719, C770_GR4pD1396.
(6) D-Fructose 1,6-bisphosphate => D-Fructose 6-phosphate. D-Fructose 1,6-bisphosphate + H2O <=> D-Fructose 6-phosphate + Orthophosphate (R00762, EC 3.1.3.11). Catalysed by fructose-1,6-bisphosphatase I: C770_GR4pD1393.
(7) D-Fructose 6-phosphate + D-Glyceraldehyde 3-phosphate <=> D-Erythrose 4-phosphate + D-Xylulose 5-phosphate (R01067, EC 2.2.1.1). Catalysed by transketolase: C770_GR4Chr1739, C770_GR4Chr1740, C770_GR4Chr2671, C770_GR4Chr2888, C770_GR4pD1395.
(8) D-Erythrose 4-phosphate + Glycerone phosphate => Sedoheptulose 1,7-bisphosphate. Sedoheptulose 1,7-bisphosphate <=> Glycerone phosphate + D-Erythrose 4-phosphate (R01829, EC 4.1.2.13). Catalysed by fructose-bisphosphate aldolase, class I: C770_GR4Chr2892; fructose-bisphosphate aldolase, class II: C770_GR4pD0719, C770_GR4pD1396.
(9) From the product of step 7: D-Erythrose 4-phosphate + D-Fructose 6-phosphate => Sedoheptulose 7-phosphate + D-Glyceraldehyde 3-phosphate. Sedoheptulose 7-phosphate + D-Glyceraldehyde 3-phosphate <=> D-Erythrose 4-phosphate + D-Fructose 6-phosphate (R08575, EC 2.2.1.2). Catalysed by transaldolase: C770_GR4Chr3177.
(10) From the product of step 8: Sedoheptulose 1,7-bisphosphate => Sedoheptulose 7-phosphate. Reaction R01845. No gene is listed for this step.
(11) Sedoheptulose 7-phosphate + D-Glyceraldehyde 3-phosphate <=> D-Ribose 5-phosphate + D-Xylulose 5-phosphate (R01641, EC 2.2.1.1). Catalysed by transketolase: C770_GR4Chr1739, C770_GR4Chr1740, C770_GR4Chr2671, C770_GR4Chr2888, C770_GR4pD1395.
(12) D-Ribose 5-phosphate <=> D-Ribulose 5-phosphate (R01056, EC 5.3.1.6). Catalysed by ribose 5-phosphate isomerase A: C770_GR4Chr1911; ribose 5-phosphate isomerase B: C770_GR4pD1231.
(13) From the product of step 11: D-Xylulose 5-phosphate => D-Ribulose 5-phosphate. D-Ribulose 5-phosphate <=> D-Xylulose 5-phosphate (R01529, EC 5.1.3.1). Catalysed by ribulose-phosphate 3-epimerase: C770_GR4Chr1807, C770_GR4pD1400.
(14) D-Ribulose 5-phosphate => D-Ribulose 1,5-bisphosphate. ATP + D-Ribulose 5-phosphate <=> ADP + D-Ribulose 1,5-bisphosphate (R01523, EC 2.7.1.19). Catalysed by phosphoribulokinase: C770_GR4pD1394.

CAM (Crassulacean acid metabolism), light (module M00169, complete in this genome)
(1) (S)-Malate <=> Pyruvate + CO2. (S)-Malate + NADP+ <=> Pyruvate + CO2 + NADPH + H+ (R00216, EC 1.1.1.40). Catalysed by malate dehydrogenase (oxaloacetate-decarboxylating)(NADP+): C770_GR4Chr0403, C770_GR4Chr1892.
(2) Pyruvate => Phosphoenolpyruvate. ATP + Pyruvate + Orthophosphate <=> AMP + Phosphoenolpyruvate + Diphosphate (R00206, EC 2.7.9.1). Catalysed by pyruvate, orthophosphate dikinase: C770_GR4Chr0932.

Further reactions
  Oxaloacetate => (S)-Malate. (S)-Malate + NAD+ <=> Oxaloacetate + NADH + H+ (R00342, EC 1.1.1.37). Catalysed by malate dehydrogenase: C770_GR4Chr3193.
  Oxaloacetate => Phosphoenolpyruvate. ATP + Oxaloacetate <=> ADP + Phosphoenolpyruvate + CO2 (R00341, EC 4.1.1.49). Catalysed by phosphoenolpyruvate carboxykinase (ATP): C770_GR4Chr0045.

Compounds on the reference map, across all species
H2O; CO2; Pyruvate; Oxaloacetate; L-Alanine; L-Aspartate; Phosphoenolpyruvate; D-Fructose 6-phosphate; Glycerone phosphate; D-Ribose 5-phosphate; D-Glyceraldehyde 3-phosphate; (S)-Malate; 3-Phospho-D-glycerate; D-Ribulose 5-phosphate; D-Xylulose 5-phosphate; 3-Phospho-D-glyceroyl phosphate; D-Erythrose 4-phosphate; D-Fructose 1,6-bisphosphate; Sedoheptulose 1,7-bisphosphate; D-Ribulose 1,5-bisphosphate; Sedoheptulose 7-phosphate

Modules complete in this genome
  Reductive pentose phosphate cycle (Calvin cycle) (M00165)
  CAM (Crassulacean acid metabolism), light (M00169)

Related pathways
  Glycolysis / Gluconeogenesis; Phenylalanine, tyrosine and tryptophan biosynthesis; Glyoxylate and dicarboxylate metabolism; Other carbon fixation pathways
